Phosphatidylglycerol biosynthesis in Lodderomyces orthopsilosis Co 90-125

Class: Phospholipid metabolism. Proteins placed by automatic annotation (unreviewed entries).

Sub-pathway: phosphatidylglycerol from CDP-diacylglycerol
Step 1 of 2: CDP-diacylglycerol--glycerol-3-phosphate 1-phosphatidyltransferase (EC 2.7.8.5). Genes: CORT_0H01700 (H8XB34)
  a CDP-1,2-diacyl-sn-glycerol + sn-glycerol 3-phosphate = a 1,2-diacyl-sn-glycero-3-phospho-(1'-sn-glycero-3'-phosphate) + CMP + H(+) [RHEA:12593]
